# Viral life cycle - HIV-1 - Enterobacter sp. FY-07
KEGG pathway enf03250
Organism: Enterobacter sp. FY-07 (Prokaryotes > Bacteria > Enterobacteria > Enterobacter)
The steps and any description are KEGG's general ones. This genome's genes are matched to them by orthology.
Class: Genetic Information Processing > Information processing in viruses

Genes:
- AKI40_0423: Peptidyl-prolyl cis-trans isomerase A [K03767; EC 5.2.1.8]
